Lysine biosynthesis - Kitasatospora sp. MMS16-BH015
KEGG pathway kit00300
Organism: Kitasatospora sp. MMS16-BH015 (Prokaryotes > Bacteria > Actinomycetota > Kitasatospora)
The steps and any description are KEGG's general ones. This genome's genes are matched to them by orthology.
Class: Metabolism > Amino acid metabolism

## Lysine biosynthesis, succinyl-DAP pathway, aspartate => lysine (module M00016, complete in this genome)
Step 1: L-Aspartate => 4-Phospho-L-aspartate. ATP + L-Aspartate <=> ADP + 4-Phospho-L-aspartate (R00480, EC 2.7.2.4). Catalysed by aspartate kinase: CFP65_3522.
Step 2: 4-Phospho-L-aspartate => L-Aspartate 4-semialdehyde. L-Aspartate 4-semialdehyde + Orthophosphate + NADP+ <=> 4-Phospho-L-aspartate + NADPH + H+ (R02291, EC 1.2.1.11). Catalysed by aspartate-semialdehyde dehydrogenase: CFP65_1808, CFP65_3639.
Step 3: L-Aspartate 4-semialdehyde => (2S,4S)-4-Hydroxy-2,3,4,5-tetrahydrodipicolinate. L-Aspartate 4-semialdehyde + Pyruvate <=> (2S,4S)-4-Hydroxy-2,3,4,5-tetrahydrodipicolinate + H2O (R10147, EC 4.3.3.7). Catalysed by 4-hydroxy-tetrahydrodipicolinate synthase: CFP65_1809, CFP65_2435.
Step 4: (2S,4S)-4-Hydroxy-2,3,4,5-tetrahydrodipicolinate => 2,3,4,5-Tetrahydrodipicolinate. 2,3,4,5-Tetrahydrodipicolinate + NAD+ + H2O <=> (2S,4S)-4-Hydroxy-2,3,4,5-tetrahydrodipicolinate + NADH + H+ (R04198, EC 1.17.1.8). Catalysed by 4-hydroxy-tetrahydrodipicolinate reductase: CFP65_2438. Alternatively: 2,3,4,5-Tetrahydrodipicolinate + NADP+ + H2O <=> (2S,4S)-4-Hydroxy-2,3,4,5-tetrahydrodipicolinate + NADPH + H+ (R04199, EC 1.17.1.8). Catalysed by 4-hydroxy-tetrahydrodipicolinate reductase: CFP65_2438.
Step 5: 2,3,4,5-Tetrahydrodipicolinate => N-Succinyl-2-L-amino-6-oxoheptanedioate. Succinyl-CoA + 2,3,4,5-Tetrahydrodipicolinate + H2O <=> CoA + N-Succinyl-2-L-amino-6-oxoheptanedioate (R04365, EC 2.3.1.117). Catalysed by 2,3,4,5-tetrahydropyridine-2,6-dicarboxylate N-succinyltransferase: CFP65_2415.
Step 6: N-Succinyl-2-L-amino-6-oxoheptanedioate <=> N-Succinyl-LL-2,6-diaminoheptanedioate. N-Succinyl-LL-2,6-diaminoheptanedioate + 2-Oxoglutarate <=> N-Succinyl-2-L-amino-6-oxoheptanedioate + L-Glutamate (R04475, EC 2.6.1.17). Catalysed by acetylornithine/N-succinyldiaminopimelate aminotransferase: CFP65_1119, CFP65_5837; N-succinyldiaminopimelate aminotransferase: CFP65_3667, CFP65_3091.
Step 7: N-Succinyl-LL-2,6-diaminoheptanedioate => LL-2,6-Diaminoheptanedioate. N-Succinyl-LL-2,6-diaminoheptanedioate + H2O <=> Succinate + LL-2,6-Diaminoheptanedioate (R02734, EC 3.5.1.18). Catalysed by succinyl-diaminopimelate desuccinylase: CFP65_4803.
Step 8: LL-2,6-Diaminoheptanedioate <=> meso-2,6-Diaminoheptanedioate (R02735, EC 5.1.1.7). Catalysed by diaminopimelate epimerase: CFP65_5225.
Step 9: meso-2,6-Diaminoheptanedioate => L-Lysine. meso-2,6-Diaminoheptanedioate <=> L-Lysine + CO2 (R00451, EC 4.1.1.20). Catalysed by diaminopimelate decarboxylase: CFP65_3131, CFP65_4955.

## Lysine biosynthesis, mediated by LysW, 2-aminoadipate => lysine (module M00031, partly present)
Step 1: L-2-Aminoadipate => LysW-gamma-L-alpha-aminoadipate. L-2-Aminoadipate + alpha-Aminoadipate carrier protein LysW + ATP <=> LysW-gamma-L-alpha-aminoadipate + ADP + Orthophosphate (R09775, EC 6.3.2.43). Catalysed by [lysine-biosynthesis-protein LysW]---L-2-aminoadipate ligase: CFP65_3950.
Step 2: LysW-gamma-L-alpha-aminoadipate => LysW-gamma-L-alpha-aminoadipyl 6-phosphate. LysW-gamma-L-alpha-aminoadipate + ATP <=> LysW-gamma-L-alpha-aminoadipyl 6-phosphate + ADP (R09776, EC 2.7.2.17). Catalysed by [amino group carrier protein]-L-2-aminoadipate/L-glutamate 6-kinase: CFP65_3940.
Step 3: LysW-gamma-L-alpha-aminoadipyl 6-phosphate => LysW-gamma-L-alpha-aminoadipate 6-semialdehyde. LysW-gamma-L-alpha-aminoadipyl 6-phosphate + NADPH + H+ <=> LysW-gamma-L-alpha-aminoadipate 6-semialdehyde + NADP+ + Orthophosphate (R09777, EC 1.2.1.103). Catalysed by [amino group carrier protein]-6-phospho-L-2-aminoadipate/5-phospho-L-glutamate reductase: CFP65_3941.
Step 4: LysW-gamma-L-alpha-aminoadipate 6-semialdehyde => LysW-gamma-L-lysine. Reaction R09778. No gene is listed for this step.
Step 5: LysW-gamma-L-lysine => L-Lysine. LysW-gamma-L-lysine + H2O <=> L-Lysine + alpha-Aminoadipate carrier protein LysW (R09779, EC 3.5.1.130). Catalysed by [amino group carrier protein]-lysine/ornithine hydrolase: CFP65_3951.

## Further reactions
2-Oxoadipate <=> L-2-Aminoadipate. L-2-Aminoadipate + 2-Oxoglutarate <=> 2-Oxoadipate + L-Glutamate (R01939, EC 2.6.1.39). Catalysed by 2-aminoadipate transaminase: CFP65_4275.
meso-2,6-Diaminoheptanedioate => UDP-N-acetylmuramoyl-L-alanyl-gamma-D-glutamyl-meso-2,6-diaminopimelate. ATP + UDP-N-acetylmuramoyl-L-alanyl-D-glutamate + meso-2,6-Diaminoheptanedioate <=> ADP + Orthophosphate + UDP-N-acetylmuramoyl-L-alanyl-gamma-D-glutamyl-meso-2,6-diaminopimelate (R02788, EC 6.3.2.13). Catalysed by UDP-N-acetylmuramoyl-L-alanyl-D-glutamate--2,6-diaminopimelate ligase: CFP65_1859.
UDP-N-acetylmuramoyl-L-alanyl-gamma-D-glutamyl-meso-2,6-diaminopimelate => UDP-N-acetylmuramoyl-L-alanyl-D-glutamyl-6-carboxy-L-lysyl-D-alanyl-D-alanine. ATP + UDP-N-acetylmuramoyl-L-alanyl-gamma-D-glutamyl-meso-2,6-diaminopimelate + D-Alanyl-D-alanine <=> ADP + Orthophosphate + UDP-N-acetylmuramoyl-L-alanyl-D-glutamyl-6-carboxy-L-lysyl-D-alanyl-D-alanine (R04617, EC 6.3.2.10). Catalysed by UDP-N-acetylmuramoyl-tripeptide--D-alanyl-D-alanine ligase: CFP65_1858, CFP65_4553.
L-Homoserine <=> L-Aspartate 4-semialdehyde. L-Homoserine + NAD+ <=> L-Aspartate 4-semialdehyde + NADH + H+ (R01773, EC 1.1.1.3). Catalysed by homoserine dehydrogenase: CFP65_4956.
L-Homoserine <=> L-Aspartate 4-semialdehyde. L-Homoserine + NADP+ <=> L-Aspartate 4-semialdehyde + NADPH + H+ (R01775, EC 1.1.1.3). Catalysed by homoserine dehydrogenase: CFP65_4956.

## Compounds on the reference map, across all species
Acetyl-CoA; 2-Oxoglutarate; L-Lysine; L-Aspartate; L-Homoserine; 2-Oxoadipate; L-Aspartate 4-semialdehyde; N6-(L-1,3-Dicarboxypropyl)-L-lysine; LL-2,6-Diaminoheptanedioate; meso-2,6-Diaminoheptanedioate; L-2-Aminoadipate; (R)-2-Hydroxybutane-1,2,4-tricarboxylate; 4-Phospho-L-aspartate; L-2-Amino-6-oxoheptanedioate; 2,3,4,5-Tetrahydrodipicolinate; (Z)-But-1-ene-1,2,4-tricarboxylate; L-2-Aminoadipate 6-semialdehyde; N6-Acetyl-LL-2,6-diaminoheptanedioate; N-Succinyl-LL-2,6-diaminoheptanedioate; N-Succinyl-2-L-amino-6-oxoheptanedioate; UDP-N-acetylmuramoyl-L-alanyl-gamma-D-glutamyl-meso-2,6-diaminopimelate; UDP-N-acetylmuramoyl-L-alanyl-D-glutamyl-6-carboxy-L-lysyl-D-alanyl-D-alanine; alpha-Aminoadipoyl-S-acyl enzyme; N-Acetyl-L-2-amino-6-oxopimelate; L-2-Aminoadipate adenylate; Homoisocitrate; L-Pyrrolysine; LysW-gamma-L-alpha-aminoadipate; LysW-gamma-L-alpha-aminoadipyl 6-phosphate; LysW-gamma-L-alpha-aminoadipate 6-semialdehyde; LysW-gamma-L-lysine; (2S,4S)-4-Hydroxy-2,3,4,5-tetrahydrodipicolinate; (2R,3R)-3-Methylornithine; (2R,3R)-3-Methylornithinyl-N6-lysine; (2R,3R)-3-Methylglutamyl-5-semialdehyde-N6-lysine

## Modules complete in this genome
Lysine biosynthesis, succinyl-DAP pathway, aspartate => lysine (M00016)

## Related pathways
Glycolysis / Gluconeogenesis; Citrate cycle (TCA cycle); Alanine, aspartate and glutamate metabolism; Glycine, serine and threonine metabolism; Lysine degradation; Peptidoglycan biosynthesis; Pyruvate metabolism
